Pathway: Riboflavin metabolism - Pseudomonas kribbensis
KEGG pathway pke00740
Organism: Pseudomonas kribbensis (Prokaryotes > Bacteria > other Gammaproteobacteria > Pseudomonas)
Genes are placed on KEGG's reference pathway by orthology. The organism may not use every step.
Only part of this genome's gene assignments is listed here.
Class: Metabolism > Metabolism of cofactors and vitamins

[Riboflavin biosynthesis, plants and bacteria, GTP => riboflavin/FMN/FAD (module M00125, complete in this genome)]
1. GTP => 2,5-Diamino-6-(5-phospho-D-ribosylamino)pyrimidin-4(3H)-one. GTP + 4 H2O <=> Formate + 2,5-Diamino-6-(5-phospho-D-ribosylamino)pyrimidin-4(3H)-one + 2 Orthophosphate (R00425, EC 3.5.4.25). Catalysed by GTP cyclohydrolase II: ribA (DLD99_25525); 3,4-dihydroxy 2-butanone 4-phosphate synthase / GTP cyclohydrolase II: DLD99_14715, DLD99_16370, ribB (DLD99_25555).
2. 2,5-Diamino-6-(5-phospho-D-ribosylamino)pyrimidin-4(3H)-one => 5-Amino-6-(5'-phosphoribosylamino)uracil. 2,5-Diamino-6-(5-phospho-D-ribosylamino)pyrimidin-4(3H)-one + H2O <=> 5-Amino-6-(5'-phosphoribosylamino)uracil + Ammonia (R03459, EC 3.5.4.26). Catalysed by diaminohydroxyphosphoribosylaminopyrimidine deaminase / 5-amino-6-(5-phosphoribosylamino)uracil reductase: ribD (DLD99_25565).
3. 5-Amino-6-(5'-phosphoribosylamino)uracil => 5-Amino-6-(5'-phospho-D-ribitylamino)uracil. 5-Amino-6-(5'-phospho-D-ribitylamino)uracil + NADP+ <=> 5-Amino-6-(5'-phosphoribosylamino)uracil + NADPH + H+ (R03458, EC 1.1.1.193). Catalysed by diaminohydroxyphosphoribosylaminopyrimidine deaminase / 5-amino-6-(5-phosphoribosylamino)uracil reductase: ribD.
4. 5-Amino-6-(5'-phospho-D-ribitylamino)uracil => 5-Amino-6-(1-D-ribitylamino)uracil. 5-Amino-6-(5'-phospho-D-ribitylamino)uracil + H2O <=> 5-Amino-6-(1-D-ribitylamino)uracil + Orthophosphate (R07280, EC 3.1.3.104). Catalysed by FMN hydrolase / 5-amino-6-(5-phospho-D-ribitylamino)uracil phosphatase: DLD99_27965.
5. New starting compound: D-Ribulose 5-phosphate => L-3,4-Dihydroxybutan-2-one 4-phosphate. D-Ribulose 5-phosphate <=> L-3,4-Dihydroxybutan-2-one 4-phosphate + Formate (R07281, EC 4.1.99.12). Catalysed by 3,4-dihydroxy 2-butanone 4-phosphate synthase / GTP cyclohydrolase II: DLD99_14715, DLD99_16370, ribB.
6. 5-Amino-6-(1-D-ribitylamino)uracil + L-3,4-Dihydroxybutan-2-one 4-phosphate => 6,7-Dimethyl-8-(D-ribityl)lumazine. 5-Amino-6-(1-D-ribitylamino)uracil + L-3,4-Dihydroxybutan-2-one 4-phosphate <=> 6,7-Dimethyl-8-(D-ribityl)lumazine + 2 H2O + Orthophosphate (R04457, EC 2.5.1.78). Catalysed by 6,7-dimethyl-8-ribityllumazine synthase: DLD99_21565, DLD99_25550.
7. 6,7-Dimethyl-8-(D-ribityl)lumazine => Riboflavin. 2 6,7-Dimethyl-8-(D-ribityl)lumazine <=> Riboflavin + 5-Amino-6-(1-D-ribitylamino)uracil (R00066, EC 2.5.1.9). Catalysed by riboflavin synthase: DLD99_25560.
8. Riboflavin => FMN. ATP + Riboflavin <=> ADP + FMN (R00549, EC 2.7.1.26). Catalysed by riboflavin kinase / FMN adenylyltransferase: DLD99_24705.
9. FMN => FAD. ATP + FMN <=> Diphosphate + FAD (R00161, EC 2.7.7.2). Catalysed by riboflavin kinase / FMN adenylyltransferase: DLD99_24705.

[Further reactions]
* FMN => Riboflavin. FMN + H2O <=> Riboflavin + Orthophosphate (R00548, EC 3.1.3.102). Catalysed by FMN hydrolase / 5-amino-6-(5-phospho-D-ribitylamino)uracil phosphatase: DLD99_27965.
* Reduced FMN => Dimethylbenzimidazole. Reduced FMN + Oxygen <=> Dimethylbenzimidazole + D-Erythrose 4-phosphate + H2O (R09083, EC 1.13.11.79). Catalysed by 5,6-dimethylbenzimidazole synthase: bluB (DLD99_09015).
* Dimethylallyl phosphate + Reduced FMN => Prenylated FMNH2. Dimethylallyl phosphate + Reduced FMN <=> Prenylated FMNH2 + Orthophosphate (R11225, EC 2.5.1.129). Catalysed by flavin prenyltransferase: DLD99_17310, DLD99_25395.
* FMN => Reduced FMN. Reduced FMN + NADP+ <=> FMN + NADPH + H+ (R05706, EC 1.5.1.38). Catalysed by FMN reductase: msuE (DLD99_19645), DLD99_27550.
* Dimethylallyl diphosphate => Dimethylallyl phosphate. Dimethylallyl diphosphate + H2O <=> Dimethylallyl phosphate + Orthophosphate (R12896, EC 3.6.1.-). Catalysed by ADP-ribose diphosphatase: nudF (DLD99_02785).

[Modules complete in this genome]
* Riboflavin biosynthesis, plants and bacteria, GTP => riboflavin/FMN/FAD (M00125)
